(R)-mevalonate biosynthesis in Ploceus nigricollis

Class: Metabolic intermediate biosynthesis. Proteins placed by automatic annotation (unreviewed entries).

Sub-pathway: (R)-mevalonate from acetyl-CoA
Step 2 of 3: hydroxymethylglutaryl-CoA synthase (EC 2.3.3.10). Genes: Hmgcs2 (PLONIG_R12297, A0A7L0Z0U4), Hmgcs1 (PLONIG_R03979, A0A7L0Z6C4)
  acetoacetyl-CoA + acetyl-CoA + H2O = (3S)-3-hydroxy-3-methylglutaryl-CoA + CoA + H(+) [RHEA:10188]
Step 3 of 3: hydroxymethylglutaryl-CoA reductase (NADPH) (EC 1.1.1.34). Genes: Hmgcr (PLONIG_R10376, A0A7L0YIS7)
  (R)-mevalonate + 2 NADP(+) + CoA = (3S)-3-hydroxy-3-methylglutaryl-CoA + 2 NADPH + 2 H(+) [RHEA:15989]
